Clusters of the STRING functional association network
Organism: Heyndrickxia coagulans

RNA polymerase sigma factor 54 interaction domain, and Positive regulation of RNA biosynthetic process: AB434_0070, AB434_0469, AB434_0485, AB434_0486, AB434_0714, AB434_0715, AB434_1744, AB434_1757, AB434_3397, AB434_3398
PRD domain, and Sigma-54 interaction domain, conserved site: AB434_0070, AB434_0714, AB434_0715, AB434_1744, AB434_1757
Mixed, incl. Phosphotransferase system, EIIB component, type 2/3, and DeoR C terminal sensor domain: AB434_0416, AB434_0418, AB434_0470, AB434_1553, AB434_1554, mtlD, AB434_1749, AB434_1750, AB434_1751, AB434_1752, AB434_1753, AB434_1754, AB434_1755, AB434_1756, AB434_1786, AB434_1787, AB434_1788, AB434_1789, AB434_1790, AB434_1896, AB434_1898, AB434_1899, AB434_1900, AB434_1901, AB434_1902, AB434_2055, AB434_2056, AB434_2057, AB434_2276, AB434_3391
Mixed, incl. Phosphotransferase system, EIIB component, type 2, and DeoR C terminal sensor domain: AB434_0416, AB434_0418, AB434_0470, AB434_1553, AB434_1554, mtlD, AB434_1749, AB434_1750, AB434_1751, AB434_1752, AB434_1753, AB434_1754, AB434_1755, AB434_1756, AB434_1902, AB434_2055, AB434_2056, AB434_2057, AB434_2276, AB434_3391
Phosphotransferase system, EIIB component, type 2, and PTS system sugar-specific permease component: AB434_1553, AB434_1554, mtlD, AB434_1749, AB434_1750, AB434_1751, AB434_1752, AB434_1753, AB434_1754, AB434_1755, AB434_1756, AB434_1902, AB434_2055, AB434_2056, AB434_2057
PTS EIIA type-2 domain, and Galactitol permease IIC component: AB434_1750, AB434_1751, AB434_1752, AB434_1753, AB434_1756
Small ribosomal subunit, and Ribosomal protein S13-like, H2TH: AB434_1268, rpsG, rplD, rpsH, rpsE, rpsM, rpsK, rpsB, rpsD
Phosphotransferase system, EIIB component, type 2, and Mannitol dehydrogenase: AB434_1553, AB434_1554, mtlD, AB434_1902, AB434_2055, AB434_2056, AB434_2057
DeoR C terminal sensor domain, and 1-phosphofructokinase activity: AB434_0416, AB434_0418, AB434_0470, AB434_2276, AB434_3391
Mixed, incl. Phosphotransferase system, EIIB component, type 3, and Phosphotransferase system, EIIC component, type 3: AB434_1787, AB434_1788, AB434_1790, AB434_1896, AB434_1898, AB434_1900, AB434_1901
Oxoprolinase family, and Cytosine permease: AB434_1739, AB434_1740, AB434_1741, AB434_1742, AB434_1743, AB434_1758, AB434_1759, AB434_1760, AB434_1761, AB434_1762
Oxoprolinase family: AB434_1758, AB434_1759, AB434_1760, AB434_1761, AB434_1762
Mixed, incl. Galactitol permease IIC component, and Periplasmic binding protein-like domain: AB434_0585, AB434_0586, AB434_0587, AB434_0588, AB434_0589
Mixed, incl. Starch and sucrose metabolism, and ABC-type maltose transporter activity: AB434_0279, AB434_0631, AB434_0885, AB434_0886, AB434_0887, AB434_0888, AB434_0889, AB434_0890, AB434_0892, AB434_0893, AB434_0894, AB434_0895, malL, AB434_1057, AB434_1910, AB434_1911, AB434_1912, AB434_1913, AB434_1914, AB434_1934, AB434_2229, AB434_2443, AB434_2444, AB434_2445, glgA, AB434_3103, glgC, glgB, AB434_3106
Mixed, incl. Alpha-amylase domain, and Maltose catabolic process: AB434_0631, AB434_0885, AB434_0886, AB434_0887, AB434_0888, AB434_0889, AB434_0890, AB434_0892, AB434_0893, AB434_0894, AB434_0895, malL, AB434_1057, AB434_1910, AB434_1911, AB434_1912, AB434_1913, AB434_1914, AB434_1934, AB434_2229, AB434_2443, AB434_2444, AB434_2445
Mixed, incl. Alpha-amylase domain, and ABC-type maltose transporter activity: AB434_0886, AB434_0888, AB434_0889, AB434_0890, AB434_0892, AB434_0893, AB434_0894, AB434_0895, malL, AB434_1057, AB434_1912, AB434_1913, AB434_1914, AB434_2229
ATP-binding cassette (ABC) transporter complex, substrate-binding subunit-containing, and ABC-type maltose transporter activity: AB434_0890, AB434_0892, AB434_0893, AB434_0894, AB434_2229
Alpha-amylase domain, and Beta-phosphoglucomutase: AB434_0886, AB434_0888, AB434_0889, AB434_0895, malL, AB434_1057
HAD hydrolase, subfamily IA, and Maltose catabolic process: AB434_0631, AB434_1934, AB434_2443, AB434_2444, AB434_2445
Glucan metabolic process: AB434_0279, glgA, AB434_3103, glgC, glgB
Mixed, incl. Monosaccharide binding, and Pentose transmembrane transport: AB434_0566, AB434_0567, rbsA, rbsD, rbsK, AB434_0571, AB434_0572, AB434_0573, AB434_0574, AB434_0575, AB434_3973, AB434_3974, AB434_3975
D-ribose catabolic process, and Periplasmic binding protein: AB434_0566, AB434_0567, rbsA, rbsD, rbsK
Mixed, incl. Glycerol metabolic process, and Glycerol dehydrogenase: AB434_0419, AB434_0436, AB434_0437, AB434_0438, AB434_0472, AB434_0475, AB434_1530, AB434_1624, glpK, AB434_1626, AB434_1692, AB434_1693, AB434_1694, AB434_1695, AB434_2121, AB434_2646, mgsA, AB434_2648, AB434_3069
Glycerol metabolic process, and Glycerol dehydrogenase: AB434_0419, AB434_0436, AB434_0437, AB434_0438, AB434_0472, AB434_0475, AB434_1530, AB434_1624, glpK, AB434_1626, AB434_1692, AB434_2121, mgsA, AB434_3069
Glycerol dehydrogenase, and Glycerone kinase activity: AB434_0419, AB434_0436, AB434_0437, AB434_0438, AB434_1530, mgsA
Glycerol metabolism, and Peptidase M30: AB434_1624, glpK, AB434_1626, AB434_1692, AB434_2121
Mixed, incl. Sodium ion transport, and Cof family: AB434_2005, AB434_2006, AB434_2007, AB434_2008, AB434_2009, AB434_2011
Mixed, incl. Polyamine biosynthetic process, and Methylthiotransferase: AB434_0985, AB434_1065, AB434_1066, AB434_1067, AB434_2540, AB434_2541, AB434_2542, AB434_2833, AB434_2834, AB434_2835, AB434_2836, AB434_2837, miaB
Mixed, incl. Polyamine biosynthetic process: AB434_0985, AB434_1065, AB434_1066, AB434_1067, AB434_2540, AB434_2541, AB434_2542
Mixed, incl. Methylthiotransferase, and Biotin metabolic process: AB434_2833, AB434_2834, AB434_2835, AB434_2836, AB434_2837, miaB
Mixed, incl. Large ribosomal subunit rRNA binding, and Translation regulation: rplK, rplA, rplJ, rplL, rplM, rpsI
Mixed, incl. Alanine metabolic process, and Ferritin-like: AB434_0873, AB434_0874, AB434_0875, AB434_0878, AB434_0879, AB434_1653, AB434_3185, AB434_3695, AB434_3696, AB434_3698, AB434_3699, murI, AB434_3704, AB434_3705, AB434_3706, AB434_3803, AB434_3804, AB434_3805
Mixed, incl. Rhomboid family, and Ami_3: AB434_0873, AB434_0874, AB434_0878, AB434_0879, AB434_1653, AB434_3185
Mixed, incl. Ferritin-like, and Phosphodiesterase MJ0936/Vps29: AB434_3695, AB434_3696, AB434_3698, AB434_3699, murI, AB434_3704, AB434_3705, AB434_3706
Mixed, incl. Peptidase M42, and Mtb iron assimilation by chelation: AB434_0608, AB434_0609, AB434_0610, AB434_0611, AB434_0612, AB434_1879, AB434_1880, AB434_2870, dinB-2, AB434_3386, AB434_3387, AB434_3388, AB434_3390, AB434_3800, AB434_3801, AB434_3802, AB434_3876, AB434_3877
Mixed, incl. Peptidase M42, and UmuC domain: dinB-2, AB434_3386, AB434_3387, AB434_3388, AB434_3390, AB434_3800, AB434_3801, AB434_3802, AB434_3876, AB434_3877
Mixed, incl. Creatinase, N-terminal, and Peptidase M42, domain 2: AB434_3800, AB434_3801, AB434_3802, AB434_3876, AB434_3877
Mixed, incl. UmuC domain, and L,D-transpeptidase catalytic domain: dinB-2, AB434_3386, AB434_3387, AB434_3388, AB434_3390
Mtb iron assimilation by chelation, and Haloacid dehalogenase-like hydrolase: AB434_0608, AB434_0609, AB434_0610, AB434_0611, AB434_0612
Mixed, incl. Response to oxidative stress, and Cellular homeostasis: AB434_0014, AB434_0015, AB434_0016, AB434_0017, AB434_0019, AB434_0085, AB434_0361, AB434_0362, AB434_0364, AB434_0537, AB434_0576, AB434_0661, AB434_0662, AB434_0663, AB434_0727, AB434_0903, AB434_0904, AB434_0905, AB434_1004, AB434_1310, AB434_1311, AB434_1496, AB434_1668, AB434_1963, AB434_1981, AB434_2147, AB434_2148, AB434_2149, AB434_2472, AB434_2473, AB434_2676, msrA, msrB, AB434_2926, msrA-2, AB434_2989, AB434_3568, AB434_3569, tpx, AB434_3860, AB434_3861, AB434_3913, AB434_3914, AB434_3915, AB434_3916, AB434_3923, AB434_3936, AB434_3937, AB434_3961, AB434_4027, AB434_4028, AB434_4029, AB434_4032, AB434_4072, AB434_4073, AB434_4074, AB434_4075, AB434_4077, AB434_4078
